Organism: Homo sapiens

Components:
C2CD2L (Phospholipid transfer protein C2CD2L, UniProt O14523)
AXL (Tyrosine-protein kinase receptor UFO, UniProt P30530)
MST1R (Macrophage-stimulating protein receptor, UniProt Q04912)
PCDHB16 (Protocadherin beta-16, UniProt Q9NRJ7)
PCDHB7 (Protocadherin beta-7, UniProt Q9Y5E2)

hu.MAP: huMAP3_10552.1
Evidence: machine learning method evidence used in automatic assertion (ECO:0008004)

Complex: Predicted complex AXL-C2CD2L-MST1R-PCDHB16 and others
Complex Portal accession: CPX-16729